MapMan bin: Protein biosynthesis > organelle machinery > plastidial ribosome > large ribosomal subunit proteome > component psRPL15
Species: Cucumis sativus L.
Database: MapMan bin assignment (PLAZA 5.0)
Identifier: 17.7.2.1.13
Parent bin: Protein biosynthesis > organelle machinery > plastidial ribosome > large ribosomal subunit proteome

Genes assigned to this bin (1):
- CsaV3_5G034380
